A KEGG organism pathway
Organism: Defluviitoga tunisiensis (Prokaryotes > Bacteria > Thermotogota > Defluviitoga)
The steps and any description are KEGG's general ones. This genome's genes are matched to them by orthology.

## Reactions
- UDP-N-acetyl-alpha-D-glucosamine => UDP-N-acetyl-3-(1-carboxyvinyl)-D-glucosamine. Phosphoenolpyruvate + UDP-N-acetyl-alpha-D-glucosamine <=> UDP-N-acetyl-3-(1-carboxyvinyl)-D-glucosamine + Orthophosphate (R00660, EC 2.5.1.7). Catalysed by UDP-N-acetylglucosamine 1-carboxyvinyltransferase: murA (DTL3_0943).
- UDP-N-acetyl-3-(1-carboxyvinyl)-D-glucosamine => UDP-N-acetylmuramate. UDP-N-acetylmuramate + NAD+ <=> UDP-N-acetyl-3-(1-carboxyvinyl)-D-glucosamine + NADH + H+ (R03191, EC 1.3.1.98). Catalysed by UDP-N-acetylmuramate dehydrogenase: murB (DTL3_1877).
- UDP-N-acetylmuramate => UDP-N-acetylmuramoyl-L-alanine. ATP + UDP-N-acetylmuramate + L-Alanine <=> ADP + Orthophosphate + UDP-N-acetylmuramoyl-L-alanine (R03193, EC 6.3.2.8). Catalysed by UDP-N-acetylmuramate--alanine ligase: DTL3_0021.
- UDP-N-acetylmuramoyl-L-alanine => UDP-N-acetylmuramoyl-L-alanyl-D-glutamate. ATP + UDP-N-acetylmuramoyl-L-alanine + D-Glutamate <=> ADP + Orthophosphate + UDP-N-acetylmuramoyl-L-alanyl-D-glutamate (R02783, EC 6.3.2.9). Catalysed by UDP-N-acetylmuramoylalanine--D-glutamate ligase: murD (DTL3_0018).
- UDP-N-acetylmuramoyl-L-alanyl-gamma-D-glutamyl-L-lysine + D-Alanyl-D-alanine => UDPMurNAc(oyl-L-Ala-D-gamma-Glu-L-Lys-D-Ala-D-Ala). ATP + UDP-N-acetylmuramoyl-L-alanyl-gamma-D-glutamyl-L-lysine + D-Alanyl-D-alanine <=> ADP + Orthophosphate + UDPMurNAc(oyl-L-Ala-D-gamma-Glu-L-Lys-D-Ala-D-Ala) (R04573, EC 6.3.2.10). Catalysed by UDP-N-acetylmuramoyl-tripeptide--D-alanyl-D-alanine ligase: DTL3_0016.
- UDPMurNAc(oyl-L-Ala-D-gamma-Glu-L-Lys-D-Ala-D-Ala) + di-trans,poly-cis-Undecaprenyl phosphate => MurAc(oyl-L-Ala-D-gamma-Glu-L-Lys-D-Ala-D-Ala)-diphospho-undecaprenol. UDPMurNAc(oyl-L-Ala-D-gamma-Glu-L-Lys-D-Ala-D-Ala) + di-trans,poly-cis-Undecaprenyl phosphate <=> UMP + MurAc(oyl-L-Ala-D-gamma-Glu-L-Lys-D-Ala-D-Ala)-diphospho-undecaprenol (R05629, EC 2.7.8.13). Catalysed by phospho-N-acetylmuramoyl-pentapeptide-transferase: mraY (DTL3_0017).
- MurAc(oyl-L-Ala-D-gamma-Glu-L-Lys-D-Ala-D-Ala)-diphospho-undecaprenol => Undecaprenyl-diphospho-N-acetylmuramoyl-(N-acetylglucosamine)-L-alanyl-gamma-D-glutamyl-L-lysyl-D-alanyl-D-alanine. MurAc(oyl-L-Ala-D-gamma-Glu-L-Lys-D-Ala-D-Ala)-diphospho-undecaprenol + UDP-N-acetyl-alpha-D-glucosamine <=> Undecaprenyl-diphospho-N-acetylmuramoyl-(N-acetylglucosamine)-L-alanyl-gamma-D-glutamyl-L-lysyl-D-alanyl-D-alanine + UDP (R05662, EC 2.4.1.227). Catalysed by UDP-N-acetylglucosamine--N-acetylmuramyl-(pentapeptide) pyrophosphoryl-undecaprenol N-acetylglucosamine transferase: DTL3_0020.
- UDP-N-acetylmuramoyl-L-alanyl-D-glutamate => UDP-N-acetylmuramoyl-L-alanyl-gamma-D-glutamyl-meso-2,6-diaminopimelate. ATP + UDP-N-acetylmuramoyl-L-alanyl-D-glutamate + meso-2,6-Diaminoheptanedioate <=> ADP + Orthophosphate + UDP-N-acetylmuramoyl-L-alanyl-gamma-D-glutamyl-meso-2,6-diaminopimelate (R02788, EC 6.3.2.13). Catalysed by UDP-N-acetylmuramoyl-L-alanyl-D-glutamate--2,6-diaminopimelate ligase: DTL3_0015.
- UDP-N-acetylmuramoyl-L-alanyl-gamma-D-glutamyl-meso-2,6-diaminopimelate + D-Alanyl-D-alanine => UDP-N-acetylmuramoyl-L-alanyl-D-glutamyl-6-carboxy-L-lysyl-D-alanyl-D-alanine. ATP + UDP-N-acetylmuramoyl-L-alanyl-gamma-D-glutamyl-meso-2,6-diaminopimelate + D-Alanyl-D-alanine <=> ADP + Orthophosphate + UDP-N-acetylmuramoyl-L-alanyl-D-glutamyl-6-carboxy-L-lysyl-D-alanyl-D-alanine (R04617, EC 6.3.2.10). Catalysed by UDP-N-acetylmuramoyl-tripeptide--D-alanyl-D-alanine ligase: DTL3_0016.
- UDP-N-acetylmuramoyl-L-alanyl-D-glutamyl-6-carboxy-L-lysyl-D-alanyl-D-alanine + di-trans,poly-cis-Undecaprenyl phosphate => Undecaprenyl-diphospho-N-acetylmuramoyl-L-alanyl-D-glutamyl-meso-2,6-diaminopimeloyl-D-alanyl-D-alanine. UDP-N-acetylmuramoyl-L-alanyl-D-glutamyl-6-carboxy-L-lysyl-D-alanyl-D-alanine + di-trans,poly-cis-Undecaprenyl phosphate <=> UMP + Undecaprenyl-diphospho-N-acetylmuramoyl-L-alanyl-D-glutamyl-meso-2,6-diaminopimeloyl-D-alanyl-D-alanine (R05630, EC 2.7.8.13). Catalysed by phospho-N-acetylmuramoyl-pentapeptide-transferase: mraY.
- Undecaprenyl-diphospho-N-acetylmuramoyl-L-alanyl-D-glutamyl-meso-2,6-diaminopimeloyl-D-alanyl-D-alanine => Undecaprenyl-diphospho-N-acetylmuramoyl-(N-acetylglucosamine)-L-alanyl-D-glutamyl-meso-2,6-diaminopimeloyl-D-alanyl-D-alanine. Undecaprenyl-diphospho-N-acetylmuramoyl-L-alanyl-D-glutamyl-meso-2,6-diaminopimeloyl-D-alanyl-D-alanine + UDP-N-acetyl-alpha-D-glucosamine <=> Undecaprenyl-diphospho-N-acetylmuramoyl-(N-acetylglucosamine)-L-alanyl-D-glutamyl-meso-2,6-diaminopimeloyl-D-alanyl-D-alanine + UDP (R05032, EC 2.4.1.227). Catalysed by UDP-N-acetylglucosamine--N-acetylmuramyl-(pentapeptide) pyrophosphoryl-undecaprenol N-acetylglucosamine transferase: DTL3_0020.
- UDP-N-acetyl-3-(1-carboxyvinyl)-D-glucosamine => UDP-N-acetylmuramate. UDP-N-acetylmuramate + NADP+ <=> UDP-N-acetyl-3-(1-carboxyvinyl)-D-glucosamine + NADPH + H+ (R03192, EC 1.3.1.98). Catalysed by UDP-N-acetylmuramate dehydrogenase: murB.
- D-Alanine <=> D-Alanyl-D-alanine. ATP + 2 D-Alanine <=> ADP + Orthophosphate + D-Alanyl-D-alanine (R01150, EC 6.3.2.4). Catalysed by D-alanine-D-alanine ligase: ddl (DTL3_0246), DTL3_1267.
- trans,trans-Farnesyl diphosphate => di-trans,poly-cis-Undecaprenyl diphosphate. trans,trans-Farnesyl diphosphate + 8 Isopentenyl diphosphate <=> di-trans,poly-cis-Undecaprenyl diphosphate + 8 Diphosphate (R06447, EC 2.5.1.31). Catalysed by undecaprenyl diphosphate synthase: uppS (DTL3_0664).
- di-trans,poly-cis-Undecaprenyl diphosphate => di-trans,poly-cis-Undecaprenyl phosphate. di-trans,poly-cis-Undecaprenyl diphosphate + H2O <=> di-trans,poly-cis-Undecaprenyl phosphate + Orthophosphate (R05627, EC 3.6.1.27). Catalysed by undecaprenyl-diphosphatase: uppP (DTL3_1353).

## Other genes on the map
- DTL3_0142: glycosyl transferase family protein [K05366; EC 2.4.99.28, 3.4.16.4]
- DTL3_0019: cell cycle protein [K03588; EC 2.4.99.28]
- DTL3_1637: cell cycle protein [K05837; EC 2.4.99.28]
- DTL3_1581: peptidoglycan glycosyltransferase [K05515; EC 3.4.16.4]
- DTL3_0829: peptidoglycan glycosyltransferase [K03587; EC 3.4.16.4]
- DTL3_1429: D-alanyl-D-alanine carboxypeptidase/D-alanyl-D-alanine-endopeptidase [K07259; EC 3.4.16.4, 3.4.21.-]
- DTL3_1493: beta-lactamase [K21469; EC 3.4.16.4]

## Compounds on the reference map, across all species
UDP-N-acetyl-alpha-D-glucosamine; D-Alanine; trans,trans-Farnesyl diphosphate; UDP-N-acetylmuramoyl-L-alanyl-D-glutamate; D-Alanyl-D-alanine; UDP-N-acetylmuramate; UDP-N-acetylmuramoyl-L-alanine; di-trans,poly-cis-Undecaprenyl diphosphate; UDP-N-acetyl-3-(1-carboxyvinyl)-D-glucosamine; UDPMurNAc(oyl-L-Ala-D-gamma-Glu-L-Lys-D-Ala-D-Ala); MurAc(oyl-L-Ala-D-gamma-Glu-L-Lys-D-Ala-D-Ala)-diphospho-undecaprenol; UDP-N-acetylmuramoyl-L-alanyl-gamma-D-glutamyl-meso-2,6-diaminopimelate; UDP-N-acetylmuramoyl-L-alanyl-D-glutamyl-6-carboxy-L-lysyl-D-alanyl-D-alanine; UDP-N-acetylmuramoyl-L-alanyl-gamma-D-glutamyl-L-lysine; Undecaprenyl-diphospho-N-acetylmuramoyl-(N-acetylglucosamine)-L-alanyl-gamma-D-glutamyl-L-lysyl-D-alanyl-D-alanine; Undecaprenyl-diphospho-N-acetylmuramoyl-(N-acetylglucosamine)-L-alanyl-D-isoglutaminyl-L-lysyl-D-alanyl-D-alanine; Undecaprenyl-diphospho-N-acetylmuramoyl-(N-acetylglucosamine)-L-alanyl-D-isoglutaminyl-L-lysyl-(glycyl)5-D-alanyl-D-alanine; Crosslinked peptidoglycan; Undecaprenyl-diphospho-N-acetylmuramoyl-L-alanyl-D-glutamyl-meso-2,6-diaminopimeloyl-D-alanyl-D-alanine; Undecaprenyl-diphospho-N-acetylmuramoyl-(N-acetylglucosamine)-L-alanyl-D-glutamyl-meso-2,6-diaminopimeloyl-D-alanyl-D-alanine; Undecaprenyl-diphospho-N-acetylmuramoyl-(N-acetylglucosamine)-L-alanyl-D-isoglutaminyl-L-lysyl-(glycyl)-D-alanyl-D-alanine; Undecaprenyl-diphospho-N-acetylmuramoyl-(N-acetylglucosamine)-L-alanyl-D-isoglutaminyl-L-lysyl-(glycyl)3-D-alanyl-D-alanine; Undecaprenyl-diphospho-N-acetylmuramoyl-(N-acetylglucosamine)-L-alanyl-gamma-D-glutamyl-L-lysyl-(L-alanyl-L-alanyl)-D-alanyl-D-alanine; Undecaprenyl-diphospho-N-acetylmuramoyl-(N-acetylglucosamine)-L-alanyl-gamma-D-glutamyl-L-lysyl-(L-alanyl)-D-alanyl-D-alanine; di-trans,poly-cis-Undecaprenyl phosphate; di-trans,poly-cis-Undecaprenol; UDP-N-acetyl-alpha-D-muramoyl-L-alanyl-L-glutamate

The pathway described above: Peptidoglycan biosynthesis - Defluviitoga tunisiensis
KEGG pathway dtn00550
Class: Metabolism > Glycan biosynthesis and metabolism

Peptidoglycan is a macromolecule made of long aminosugar strands cross-linked by short peptides. It forms the cell wall in bacteria surrounding the cytoplasmic membrane. The glycan strands are typically comprised of repeating N-acetylglucosamine (GlcNAc) and N-acetylmuramic acid (MurNAc) disaccharides. Each MurNAc is linked to a peptide of three to five amino acid residues. Disaccharide subunits are first assembled on the cytoplasmic side of the bacterial membrane on a polyisoprenoid anchor (lipid I and II). Polymerization of disaccharide subunits by transglycosylases and cross-linking of glycan strands by transpeptidases occur on the other side of the membrane. Bacterial cell wall biosynthesis inhibitors form a major class of antibiotics.

## Related pathways
- D-Amino acid metabolism; Amino sugar and nucleotide sugar metabolism; Terpenoid backbone biosynthesis
